Pyruvate fermentation in Pseudobacteroides cellulosolvens ATCC 35603 = DSM 2933

Class: Fermentation. Proteins placed by automatic annotation (unreviewed entries).

Sub-pathway: formate from pyruvate
Step 1 of 1: formate C-acetyltransferase (EC 2.3.1.54). Genes: Bccel_1320 (A0A0L6JK13), Bccel_4489 (A0A0L6JU93)
  formate + acetyl-CoA = pyruvate + CoA [RHEA:11844]
